Isopentenyl diphosphate biosynthesis via mevalonate pathway in Nakaseomyces glabratus CBS 138

Class: Isoprenoid biosynthesis. Proteins placed by automatic annotation (unreviewed entries).

Sub-pathway: isopentenyl diphosphate from (R)-mevalonate
Step 1 of 3: mevalonate kinase (EC 2.7.1.36). Genes: CAGL0F03861g (Q6FUF6)
  (R)-mevalonate + ATP = (R)-5-phosphomevalonate + ADP + H(+) [RHEA:17065]
Step 2 of 3: phosphomevalonate kinase (EC 2.7.4.2). Genes: ERG8 (CAGL0F03993g, Q6FUF0)
  (R)-5-phosphomevalonate + ATP = (R)-5-diphosphomevalonate + ADP [RHEA:16341]
Step 3 of 3: diphosphomevalonate decarboxylase (EC 4.1.1.33). Genes: CAGL0C03630g (Q6FWQ9)
  (R)-5-diphosphomevalonate + ATP = isopentenyl diphosphate + ADP + CO2 + phosphate [RHEA:23732]
